Organism: Halomarina sp. BCD28, genome GCF_024227715.1 (Euryarchaeota); 9 of 10 orthologous groups of one pathway present.

- PyrB, Asparta (COG0540; Hte carbamoyltransferase, catalytic subunit): NKG96_RS09165 (WP_254534628.1, 305 aa)
- AllB, Dihydroorotase (COG0044; EC 3.5.2.3): NKG96_RS02050 (WP_254536799.1, 431 aa), NKG96_RS17225 (WP_254538361.1, 458 aa)
- PyrD, Dihydroorotate dehydrogenase (COG0167; EC 1.3.5.2): NKG96_RS01885 (WP_254536772.1, 350 aa)
- PyrE, Orotate phosphoribosyltransferase (COG0461; EC 2.4.2.10): NKG96_RS01810 (WP_254536758.1, 178 aa)
- PyrF, Orotidine-5'-phosphate decarboxylase (COG0284; EC 4.1.1.23): NKG96_RS12770 (WP_254535342.1, 268 aa)
- Adk, Adenylate kinase (COG0563; EC 2.7.4.3): NKG96_RS13705 (WP_254535542.1, 210 aa)
- PyrH, Uridylate kinase (COG0528; EC 2.7.4.22): NKG96_RS14335 (WP_254535704.1, 226 aa)
- Ndk, Nucleoside diphosphate kinase (COG0105; EC 2.7.4.6): NKG96_RS09960 (WP_254534791.1, 153 aa)
- PyrG, CTP synthase (UTP-ammonia lyase) (COG0504; EC 6.3.4.2): NKG96_RS13090 (WP_254535419.1, 547 aa)
Not found in this genome: PyrC (COG0418)

Pathway or system: Pyrimidine biosynthesis.
